# Photosynthesis > photophosphorylation > cytochrome b6/f complex > assembly > CCS cytochrome f/c6 maturation system (system II) > assembly factor (CcsA)

Organism: Citrus clementina
Source: MapMan bin assignment (PLAZA 5.0)

Genes assigned to this bin (6):
- Ciclev10013963m.g
- Ciclev10027652m.g
- Ciclev10027633m.g
- Ciclev10018423m.g
- Ciclev10030457m.g
- Ciclev10010882m.g

Identifier: 1.1.2.9.2.1
Parent bin: Photosynthesis > photophosphorylation > cytochrome b6/f complex > assembly > CCS cytochrome f/c6 maturation system (system II)
